MapMan bin: Cell wall organisation > cutin and suberin > cutin polyester biosynthesis > lysophospholipase (BDG)
Species: Setaria viridis
Database: MapMan bin assignment (PLAZA 5.0)
Identifier: 21.9.5.1
Parent bin: Cell wall organisation > cutin and suberin > cutin polyester biosynthesis

Genes assigned to this bin (3):
- LOC117838761 (probable lysophospholipase BODYGUARD 1)
- LOC117851333 (probable lysophospholipase BODYGUARD 3)
- LOC117846634 (probable lysophospholipase BODYGUARD 4)
